AGORA2 Bifidobacterium longum subsp longum NCIMB8809: Lysine metabolism
Organism: Bifidobacterium longum subsp longum NCIMB8809
8 reactions and 4 genes.

1. dihydrodipicolinate synthase (DHDPS), EC 4.3.3.7
   L-Aspartate 4-semialdehyde + Pyruvate → 2,3-Dihydrodipicolinate + 2 H2O + H+  (cytosol)

2. dihydrodipicolinate reductase (NADPH) (DHDPRy), EC 1.3.1.26
   2,3-Dihydrodipicolinate + H+ + NADPH → NADP+ + 2,3,4,5-Tetrahydrodipicolinate  (cytosol)

3. 2,3,4,5-Tetrahydrodipicolinate conversion to L-2-Amino-6-oxopimelate (spontaneous) (L2A6OD2s)
   H2O + H+ + 2,3,4,5-Tetrahydrodipicolinate → L-2-Amino-6-oxopimelate  (cytosol)

4. L-2-Amino-6-oxopimelate conversion to 2,3,4,5-Tetrahydrodipicolinate (spontaneous) (L2A6ODs)
   L-2-Amino-6-oxopimelate → H2O + H+ + 2,3,4,5-Tetrahydrodipicolinate  (cytosol)

5. tetrahydrodipicolinate succinylase (THDPS), EC 2.3.1.117
   H2O + Succinyl-CoA + 2,3,4,5-Tetrahydrodipicolinate → CoA + N-Succinyl-2-L-amino-6-oxoheptanedioate  (cytosol)
   Genes: Bifidobacterium_longum_subsp_longum_NCIMB8809__.RAST.CDS.1505

6. succinyl-diaminopimelate desuccinylase (SDPDS), EC 3.5.1.18
   H2O + N-Succinyl-LL-2,6-diaminoheptanedioate → LL-2,6-Diaminoheptanedioate + Succinate  (cytosol)
   Genes: Bifidobacterium_longum_subsp_longum_NCIMB8809__.RAST.CDS.1811

7. diaminopimelate epimerase (DAPE), EC 5.1.1.7
   LL-2,6-Diaminoheptanedioate ⇌ meso-2,6-Diaminoheptanedioate  (cytosol)
   Genes: Bifidobacterium_longum_subsp_longum_NCIMB8809__.RAST.CDS.1324

8. diaminopimelate decarboxylase (DAPDC), EC 4.1.1.20
   meso-2,6-Diaminoheptanedioate + H+ → CO2 + L-lysine  (cytosol)
   Genes: Bifidobacterium_longum_subsp_longum_NCIMB8809__.RAST.CDS.1822

Genes: Bifidobacterium_longum_subsp_longum_NCIMB8809__.RAST.CDS.1822, Bifidobacterium_longum_subsp_longum_NCIMB8809__.RAST.CDS.1324, Bifidobacterium_longum_subsp_longum_NCIMB8809__.RAST.CDS.1811, Bifidobacterium_longum_subsp_longum_NCIMB8809__.RAST.CDS.1505